Pathway: Thiamine metabolism - Thermococcus pacificus
KEGG pathway tpaf00730
Organism: Thermococcus pacificus (Prokaryotes > Archaea > Methanobacteriota > Thermococcus)
The steps and any description are KEGG's general ones. This genome's genes are matched to them by orthology.
Class: Metabolism > Metabolism of cofactors and vitamins

## Thiamine biosynthesis, archaea, AIR (+ NAD+) => TMP/TPP (module M00896, complete in this genome)
Step 1: Glycine + NAD+ => ADP-5-ethyl-4-methylthiazole-2-carboxylate. NAD+ + Glycine + Hydrogen sulfide <=> Nicotinamide + ADP-5-ethyl-4-methylthiazole-2-carboxylate + 3 H2O (R12026, EC 2.4.2.59). Catalysed by sulfide-dependent adenosine diphosphate thiazole synthase: A3L08_06895.
Step 2: ADP-5-ethyl-4-methylthiazole-2-carboxylate => 2-(2-Carboxy-4-methylthiazol-5-yl)ethyl phosphate. Reaction R10711. No gene is listed for this step.
Step 3: New starting compound: Aminoimidazole ribotide => 4-Amino-2-methyl-5-(phosphooxymethyl)pyrimidine. Aminoimidazole ribotide + S-Adenosyl-L-methionine <=> 4-Amino-2-methyl-5-(phosphooxymethyl)pyrimidine + 5'-Deoxyadenosine + L-Methionine + Formate + CO (R03472, EC 4.1.99.17). Catalysed by phosphomethylpyrimidine synthase: A3L08_06900.
Step 4: 4-Amino-2-methyl-5-(phosphooxymethyl)pyrimidine => 4-Amino-5-hydroxymethyl-2-methylpyrimidine diphosphate. ATP + 4-Amino-2-methyl-5-(phosphooxymethyl)pyrimidine <=> ADP + 4-Amino-5-hydroxymethyl-2-methylpyrimidine diphosphate (R04509, EC 2.7.4.7). Catalysed by hydroxymethylpyrimidine kinase / phosphomethylpyrimidine kinase / thiamine-phosphate diphosphorylase: A3L08_06890.
Step 5: 4-Amino-5-hydroxymethyl-2-methylpyrimidine diphosphate + 2-(2-Carboxy-4-methylthiazol-5-yl)ethyl phosphate => Thiamin monophosphate. 4-Amino-5-hydroxymethyl-2-methylpyrimidine diphosphate + 2-(2-Carboxy-4-methylthiazol-5-yl)ethyl phosphate <=> Thiamin monophosphate + Diphosphate + CO2 (R10712, EC 2.5.1.3). Catalysed by hydroxymethylpyrimidine kinase / phosphomethylpyrimidine kinase / thiamine-phosphate diphosphorylase: A3L08_06890.
Step 6: Thiamin monophosphate => Thiamin diphosphate. ATP + Thiamin monophosphate <=> ADP + Thiamin diphosphate (R00617, EC 2.7.4.16). Catalysed by thiamine-monophosphate kinase: A3L08_05785.

## Thiamine salvage pathway, HMP/HET => TMP (module M00899, partly present)
Step 1: 5-(2-Hydroxyethyl)-4-methylthiazole => 4-Methyl-5-(2-phosphooxyethyl)thiazole. Reaction R04448. No gene is listed for this step.
Step 2: New starting compound: 4-Amino-5-hydroxymethyl-2-methylpyrimidine => 4-Amino-2-methyl-5-(phosphooxymethyl)pyrimidine. ATP + 4-Amino-5-hydroxymethyl-2-methylpyrimidine <=> ADP + 4-Amino-2-methyl-5-(phosphooxymethyl)pyrimidine (R03471, EC 2.7.1.49). Catalysed by hydroxymethylpyrimidine kinase / phosphomethylpyrimidine kinase / thiamine-phosphate diphosphorylase: A3L08_06890.
Step 3: 4-Amino-2-methyl-5-(phosphooxymethyl)pyrimidine => 4-Amino-5-hydroxymethyl-2-methylpyrimidine diphosphate. Reaction R04509 (A3L08_06890), as in step 4 of module M00896.
Step 4: 4-Amino-5-hydroxymethyl-2-methylpyrimidine diphosphate + 4-Methyl-5-(2-phosphooxyethyl)thiazole => Thiamin monophosphate. 4-Amino-5-hydroxymethyl-2-methylpyrimidine diphosphate + 4-Methyl-5-(2-phosphooxyethyl)thiazole <=> Diphosphate + Thiamin monophosphate (R03223, EC 2.5.1.3). Catalysed by hydroxymethylpyrimidine kinase / phosphomethylpyrimidine kinase / thiamine-phosphate diphosphorylase: A3L08_06890.

## Further reactions
- Adenylyl-[sulfur-carrier protein] => Thiocarboxy-[sulfur-carrier protein]. [Enzyme]-S-sulfanylcysteine + Adenylyl-[sulfur-carrier protein] + Reduced acceptor <=> AMP + Thiocarboxy-[sulfur-carrier protein] + [Enzyme]-cysteine + Acceptor (R07461, EC 2.8.1.4). Catalysed by tRNA uracil 4-sulfurtransferase: A3L08_09285, A3L08_09295.
- Thiamin diphosphate => Thiamin monophosphate. Thiamin diphosphate + H2O <=> Thiamin monophosphate + Orthophosphate (R00615, EC 3.6.1.15). Catalysed by nucleoside-triphosphatase: A3L08_08585.
- Thiamin diphosphate => Thiamin triphosphate. Thiamin diphosphate + ADP <=> Thiamin triphosphate + AMP (R11319, EC 2.7.4.3). Catalysed by adenylate kinase: A3L08_04170, A3L08_04530, A3L08_07270.

## Modules complete in this genome
- Thiamine biosynthesis, archaea, AIR (+ NAD+) => TMP/TPP (M00896)
